# Cytoskeleton organisation > actin and tubulin folding > Prefoldin co-chaperone complex

Organism: Citrus clementina
Source: MapMan bin assignment (PLAZA 5.0)

Cytoskeleton organisation > actin and tubulin folding > Prefoldin co-chaperone complex > component PFD1 (1):
- LOC18055923 (prefoldin subunit 1)

Cytoskeleton organisation > actin and tubulin folding > Prefoldin co-chaperone complex > component PFD2 (1):
- LOC18032841 (probable prefoldin subunit 2)

Cytoskeleton organisation > actin and tubulin folding > Prefoldin co-chaperone complex > component PFD3 (1):
- LOC18031205 (probable prefoldin subunit 3)

Cytoskeleton organisation > actin and tubulin folding > Prefoldin co-chaperone complex > component PFD4 (1):
- LOC18033926 (probable prefoldin subunit 4)

Cytoskeleton organisation > actin and tubulin folding > Prefoldin co-chaperone complex > component PFD5 (1):
- LOC18043910 (probable prefoldin subunit 5)

Cytoskeleton organisation > actin and tubulin folding > Prefoldin co-chaperone complex > component PFD6 (1):
- LOC18050713 (prefoldin subunit 6)

Identifier: 20.3.2
Parent bin: Cytoskeleton organisation > actin and tubulin folding
Child terms with annotated genes: Cytoskeleton organisation > actin and tubulin folding > Prefoldin co-chaperone complex > component PFD1 (1); Cytoskeleton organisation > actin and tubulin folding > Prefoldin co-chaperone complex > component PFD2 (1); Cytoskeleton organisation > actin and tubulin folding > Prefoldin co-chaperone complex > component PFD3 (1); Cytoskeleton organisation > actin and tubulin folding > Prefoldin co-chaperone complex > component PFD4 (1); Cytoskeleton organisation > actin and tubulin folding > Prefoldin co-chaperone complex > component PFD5 (1); Cytoskeleton organisation > actin and tubulin folding > Prefoldin co-chaperone complex > component PFD6 (1)
